Pathway: Long-term potentiation - Ailuropoda melanoleuca (giant panda)
KEGG pathway aml04720
Organism: Ailuropoda melanoleuca (giant panda) (Eukaryotes > Animals > Mammals > Carnivora)
The steps and any description are KEGG's general ones. This genome's genes are matched to them by orthology.
Class: Organismal Systems > Nervous system

Interactions and regulation (reference wiring, genes placed by orthology):
  L-Glutamate activates GRIA1/GRIA2, GRIN1 group (GRIN1, GRIN2A, GRIN2B, GRIN2C, GRIN2D) and GRM1/GRM5.
  GRIA1/GRIA2 acts indirectly on GRIN1 group.
  GRIN1 group is linked to CALM2 group (CALM2, CALM3, CALML6, CALML4, CALM1, 100484519 [CALM], 100484770 [CALM], 117799706 [CALM]) via Calcium cation.
  CALM2 group is linked to CACNA1C and ITPR1/ITPR2/ITPR3 via Calcium cation.
  CALM2 group activates PPP3CA group (PPP3CA, PPP3CB, PPP3CC, PPP3R1, PPP3R2, CHP2, CHP1), ADCY1/ADCY8, CAMK2D group (CAMK2D, CAMK2G, CAMK2A, CAMK2B), HRAS/KRAS/NRAS and CAMK4.
  ADCY1/ADCY8 is linked to PRKX/PRKACA/PRKACB and RAPGEF3 via 3',5'-Cyclic AMP.
  RAPGEF3 activates RAP1A/RAP1B.
  RAP1A/RAP1B activates BRAF/RAF1/ARAF.
  BRAF/RAF1/ARAF activates MAP2K1/MAP2K2.
  MAP2K1/MAP2K2 activates MAPK1/MAPK3.
  MAPK1/MAPK3 activates RPS6KA1 group (RPS6KA1, RPS6KA3, RPS6KA6, RPS6KA2).
  RPS6KA1 group activates ATF4 by phosphorylation.
  PRKX/PRKACA/PRKACB activates RAP1A/RAP1B and MAPK1/MAPK3.
  PRKX/PRKACA/PRKACB activates GRIA1/GRIA2 and PPP1R1A by phosphorylation.
  PPP1R1A inhibits PPP1CA/PPP1CB/PPP1CC.
  PPP1CA/PPP1CB/PPP1CC inhibits CAMK2D group.
  CAMK2D group activates GRM1/GRM5.
  CAMK2D group activates GRIA1/GRIA2 by phosphorylation.
  CAMK2D group acts indirectly on MAPK1/MAPK3.
  GRM1/GRM5 activates GNAQ.
  GNAQ activates PLCB3 group (PLCB3, PLCB2, PLCB4, PLCB1).
  PLCB3 group is linked to PRKCA/PRKCB/PRKCG via Diacylglycerol.
  PLCB3 group is linked to ITPR1/ITPR2/ITPR3 via D-myo-Inositol 1,4,5-trisphosphate.
  PRKCA/PRKCB/PRKCG acts indirectly on GRIN1 group.
  PPP3CA group inhibits PPP1R1A.
  HRAS/KRAS/NRAS activates BRAF/RAF1/ARAF.
  CAMK4 activates EP300/CREBBP by phosphorylation.
  EP300/CREBBP binds ATF4.

Genes:
  CALM2 (100470909): calmodulin-like [K02183]
  CALM3 (100472122): calmodulin-like [K02183]
  CALML6 (100478600): calmodulin-like protein 6-like [K02183]
  CALML4 (100478732): LOW QUALITY PROTEIN: calmodulin-like protein 4 [K02183]
  CALM1 (100481177): calmodulin-like [K02183]
  100484519: calmodulin-like [K02183]
  100484770: calmodulin-like protein 3-like [K02183]
  117799706: calmodulin-alpha-like [K02183]
  PRKCA (100477326): protein kinase C alpha type-like [K02677; EC 2.7.11.13]
  PRKCB (100478007): protein kinase C beta type-like [K02677, K19662; EC 2.7.11.13, 2.7.11.13]
  PRKCG (100484719): protein kinase C gamma type-like [K02677, K19663; EC 2.7.11.13, 2.7.11.13]
  HRAS (100473836): GTPase HRas-like [K02833]
  PRKX (100467490): serine/threonine-protein kinase PRKX-like [K04345; EC 2.7.11.11]
  PRKACA (100468252): cAMP-dependent protein kinase catalytic subunit alpha-like [K04345; EC 2.7.11.11]
  PRKACB (100469628): cAMP-dependent protein kinase catalytic subunit beta-like [K04345; EC 2.7.11.11]
  PPP3CA (100467653): serine/threonine-protein phosphatase 2B catalytic subunit alpha isoform-like [K04348; EC 3.1.3.16]
  PPP3CB (100474970): serine/threonine-protein phosphatase 2B catalytic subunit beta isoform-like [K04348; EC 3.1.3.16]
  PPP3CC (100477289): protein phosphatase 3, catalytic subunit, gamma isozyme [K04348; EC 3.1.3.16]
  RAP1A (100471801): ras-related protein Rap-1A-like [K04353]
  BRAF (100469346): v-raf murine sarcoma viral oncogene homolog B1 [K04365; EC 2.7.11.1]
  RAF1 (100482255): v-raf-1 murine leukemia viral oncogene homolog 1 [K04366; EC 2.7.11.1]
  MAP2K1 (100478039): mitogen-activated protein kinase kinase 1 [K04368; EC 2.7.12.2]
  MAP2K2 (100465700): dual specificity mitogen-activated protein kinase kinase 2-like [K04369; EC 2.7.12.2]
  MAPK1 (100470035): mitogen-activated protein kinase 1-like [K04371; EC 2.7.11.24]
  MAPK3 (100472388): mitogen-activated protein kinase 3-like [K04371; EC 2.7.11.24]
  RPS6KA1 (100464040): ribosomal protein S6 kinase, 90kDa, polypeptide 1 [K04373; EC 2.7.11.1]
  RPS6KA3 (100470572): ribosomal protein S6 kinase alpha-3-like [K04373; EC 2.7.11.1]
  RPS6KA6 (100474764): ribosomal protein S6 kinase, 90kDa, polypeptide 6 [K04373; EC 2.7.11.1]
  RPS6KA2 (100483843): ribosomal protein S6 kinase alpha-2-like [K04373; EC 2.7.11.1]
  ATF4 (100476284): cyclic AMP-dependent transcription factor ATF-4-like [K04374]
  EP300 (100468694): E1A binding protein p300 [K04498; EC 2.3.1.48]
  CREBBP (100480008): CREB-binding protein-like [K04498; EC 2.3.1.48]
  CAMK2D (100466256): calcium/calmodulin-dependent protein kinase type II subunit delta-like [K04515; EC 2.7.11.17]
  CAMK2G (100474459): calcium/calmodulin-dependent protein kinase type II subunit gamma-like [K04515; EC 2.7.11.17]
  CAMK2A (100475467): calcium/calmodulin-dependent protein kinase type II subunit alpha-like [K04515; EC 2.7.11.17]
  CAMK2B (100478243): calcium/calmodulin-dependent protein kinase type II subunit beta [K04515; EC 2.7.11.17]
  GRM1 (100479929): glutamate receptor, metabotropic 1 [K04603]
  GRM5 (100466868): metabotropic glutamate receptor 5-like [K04604]
  GNAQ (100464853): guanine nucleotide-binding protein G(q) subunit alpha-like [K04634]
  CACNA1C (100479715): calcium channel, voltage-dependent, L type, alpha 1C subunit [K04850]
  ITPR1 (100467161): inositol 1 [K04958]
  ITPR2 (100477888): inositol 1,4,5-trisphosphate receptor, type 2 [K04959]
  ITPR3 (100471747): inositol 1 [K04960]
  GRIA1 (100480860): glutamate receptor 1-like [K05197]
  GRIA2 (100480171): glutamate receptor, ionotropic, AMPA 2 [K05198]
  GRIN1 (100465687): glutamate receptor, ionotropic, N-methyl D-aspartate 1 [K05208]
  GRIN2A (100469843): glutamate [NMDA] receptor subunit epsilon-1-like [K05209]
  GRIN2B (100466153): glutamate [NMDA] receptor subunit epsilon-2-like [K05210]
  GRIN2C (100475562): glutamate [NMDA] receptor subunit epsilon-3-like [K05211]
  GRIN2D (100473622): glutamate [NMDA] receptor subunit epsilon-4-like [K05212]
  PLCB3 (100465232): phospholipase C, beta 3 (phosphatidylinositol-specific) [K05858; EC 3.1.4.11]
  PLCB2 (100474779): phospholipase C, beta 2 [K05858; EC 3.1.4.11]
  PLCB4 (100480603): phospholipase C, beta 4 [K05858; EC 3.1.4.11]
  PLCB1 (100481755): phospholipase C, beta 1 (phosphoinositide-specific) [K05858; EC 3.1.4.11]
  CAMK4 (100473015): calcium/calmodulin-dependent protein kinase IV [K05869; EC 2.7.11.17]
  PPP3R1 (100467683): calcineurin subunit B type 1-like [K06268]
  PPP3R2 (100474742): calcineurin subunit B type 2-like [K06268]
  CHP2 (100478257): calcineurin B homologous protein 2-like [K06268]
  CHP1 (100481722): calcium-binding protein p22-like [K06268]
  PPP1CA (100464499): serine/threonine-protein phosphatase PP1-alpha catalytic subunit-like [K06269; EC 3.1.3.16]
  PPP1CB (100471456): serine/threonine-protein phosphatase PP1-beta catalytic subunit-like [K06269; EC 3.1.3.16]
  PPP1CC (100476029): serine/threonine-protein phosphatase PP1-gamma catalytic subunit-like [K06269; EC 3.1.3.16]
  KRAS (100483919): GTPase KRas-like [K07827]
  NRAS (100464196): GTPase NRas-like [K07828]
  RAP1B (100480240): ras-related protein Rap-1b-like [K07836]
  RAPGEF3 (100473947): Rap guanine nucleotide exchange factor (GEF) 3 [K08014]
  ADCY1 (100472777): adenylate cyclase type 1-like [K08041; EC 4.6.1.1]
  ADCY8 (100474121): adenylate cyclase 8 (brain) [K08048; EC 4.6.1.1]
  PPP1R1A (100476908): protein phosphatase 1 regulatory subunit 1A [K08050]
  ARAF (100475955): serine/threonine-protein kinase A-Raf-like [K08845; EC 2.7.11.1]
